Organism: Rattus norvegicus (translated from human by orthology)
Evidence: text mining, prediction, high-throughput screens or automatic expansion of pathway diagrams; not curated as such by hand

Text-mined or predicted regulation:
- A0A8I5ZY95 induces transcription of [this gene product] [ExTRI, RegNetwork, TRED, DoRothEA confidence D; PMID 9717674]
- A6K1L8 induces transcription of [this gene product] [ExTRI; PMID 12167632]
- Cebpe (CCAAT/enhancer-binding protein epsilon) induces transcription of [this gene product] [ExTRI; PMID 11169745]
- Nfe2l2 (Nuclear factor erythroid 2-related factor 2) induces transcription of [this gene product] [ExTRI; PMID 23165982]
- Nr1h3 induces transcription of [this gene product] [ExTRI; PMID 24747959]
- Tp53 (Cellular tumor antigen p53) induces transcription of [this gene product] [ExTRI, RegNetwork, TRED, DoRothEA confidence D; PMID 19534726]
- Zfp335 induces transcription of [this gene product] [ExTRI; PMID 1880804]
- Transcription factors without a cited paper, each regulates transcription of [this gene product]: A0A0G2JSI8, A0A8I6A7Z0, A6KCU0, Rara [RegNetwork, TRED, DoRothEA confidence D]; A0A8I5ZMQ8, Tfap2c [PAZAR, DoRothEA confidence D]; Rad21 [ENCODE-proximal]; Spi1 [ARACNe-GTEx, RegNetwork, TRED, DoRothEA confidence D]

Target: S100a9
Identifier: A0A0H2UHJ1